Organism: Musa acuminata
Source: MapMan bin assignment (PLAZA 5.0)

Genes assigned to this bin (1):
- Ma11_g07250

MapMan bin: Coenzyme metabolism > NAD/NADP biosynthesis > NAD homeostasis > nicotinate N-methyltransferase
Identifier: 7.9.6.1
Parent bin: Coenzyme metabolism > NAD/NADP biosynthesis > NAD homeostasis
